7-cyano-7-deazaguanine biosynthesis in Spirosoma telluris

Class: Purine metabolism. Proteins placed by automatic annotation (unreviewed entries).

Member: 6-carboxytetrahydropterin synthase (EC 4.1.2.50). Genes: HMF3257_15205 (A0A327NMF5), HMF3257_07160 (A0A327NNG8)
  7,8-dihydroneopterin 3'-triphosphate + H2O = 6-carboxy-5,6,7,8-tetrahydropterin + triphosphate + acetaldehyde + 2 H(+) [RHEA:27966]
